Organism: Sphingobium algorifonticola. Proteins placed by automatic annotation (unreviewed entries).

Other members. Genes: ENE74_02110 (A0A437JC53)

Pathway: S-adenosyl-L-methionine biosynthesis (amino-acid biosynthesis) in Sphingobium algorifonticola.
